TCA cycle II (plants and fungi)

Organism: Sorghum bicolor
Source: SorghumBicolorCyc table of 20230103 (computationally predicted pathway/genome database)

Identifier: PWY-5690
Synonyms: TCA cycle -- aerobic respiration; tricarboxylic acid cycle; citric acid cycle; Szent-Gyorgyi-Krebs cycle; Krebs cycle
Pathway class: TCA cycle
Part of: superpathway of cytosolic glycolysis (plants), pyruvate dehydrogenase and TCA cycle
Evidence in the reference record: computational

Summary (from the reference record of this pathway):
One of the main differences between the eukaryotic TCA cycle (described in this pathway) and the prokaryotic TCA cycle I (prokaryotic) is that the later contains an alternative route between (S)-malate and oxaloacetate, catalyzed by the enzyme malate:quinone oxidoreductase (EC 1.1.99.16). That enzyme is found in some bacteria, but is absence from most eukaryotes, in which the reaction is catalyzed only by the mitochondrial malate dehydrogenase (EC 1.1.1.37). Another difference concerns the enzyme isocitrate dehydrogenase. Prokaryotes possess only an isocitrate dehydrogenase (NADP-dependent) form, which supports both respiration via the TCA cycle and glutamate biosynthesis for anabolic reactions. Eukaryotes, on the other hand, have two types of the enzyme - NADP-dependent forms (EC 1.1.1.42) and NAD-dependent forms (EC 1.1.1.41). It has been shown that the NADP-dependent enzymes are involved primarily in glutamate biosynthesis, while the NAD-dependent enzymes are involved in respiration [PMID 2198251].

Reactions in order:
1. fumarate + H2O <=> (S)-malate (EC 4.2.1.2; FUMHYDR-RXN)
   enzyme: fumarase C, encoded by Sobic.001G378800
   follows step 9
2. (S)-malate + NAD+ <=> oxaloacetate + NADH + H+ (EC 1.1.1.37; MALATE-DEH-RXN)
   enzyme: malate dehydrogenase, encoded by Sobic.003G238500, Sobic.009G240700, Sobic.008G186200, Sobic.007G137600, Sobic.001G073900, Sobic.001G219300, Sobic.006G170800, Sobic.002G385700, Sobic.002G309400
3. acetyl-CoA + H2O + oxaloacetate => citrate + coenzyme A + H+ (EC 2.3.3.3, 2.3.3.16, 2.3.3.1; CITSYN-RXN)
   enzyme: citrate synthase, encoded by Sobic.004G101900, Sobic.004G078000
4. citrate <=> cis-aconitate + H2O (EC 4.2.1.3; ACONITATEDEHYDR-RXN)
   enzyme: citrate hydro-lyase (cis-aconitate-forming), encoded by Sobic.007G068100, Sobic.001G512800, Sobic.006G000100, Sobic.002G316900
5. cis-aconitate + H2O <=> D-threo-isocitrate (EC 4.2.1.3; ACONITATEHYDR-RXN)
   enzyme: cis-aconitate hydratase, encoded by Sobic.007G068100, Sobic.001G512800, Sobic.006G000100, Sobic.002G316900
6. NAD+ + D-threo-isocitrate => 2-oxoglutarate + NADH + CO2 (EC 1.1.1.286, 1.1.1.41; ISOCITRATE-DEHYDROGENASE-NAD+-RXN)
   enzyme: isocitrate dehydrogenase, encoded by Sobic.003G129900, Sobic.004G202100, Sobic.006G120900
7. 2-oxoglutarate + coenzyme A + NAD+ => succinyl-CoA + CO2 + NADH (EC 1.2.1.105; 2OXOGLUTARATEDEH-RXN)
   no enzyme is linked to this step in the database
8. succinyl-CoA + ADP + phosphate <=> succinate + coenzyme A + ATP (EC 6.2.1.5; SUCCCOASYN-RXN)
   enzyme: succinyl-CoA synthetase, encoded by Sobic.004G218600, Sobic.002G352200
9. an electron-transfer quinone + succinate [in] <=> an electron-transfer quinol + fumarate [in] (EC 1.3.5.1; RXN-14971; location: inner membrane (sensu Gram-negative Bacteria))
   enzyme: succinate dehydrogenase, encoded by Sobic.010G031000, Sobic.010G015200, Sobic.007G023400, Sobic.001G072000, Sobic.001G206700, Sobic.002G185100, Sobic.002G028700, Sobic.002G149000

Genes (29): Sobic.001G378800, Sobic.003G238500, Sobic.009G240700, Sobic.008G186200, Sobic.007G137600, Sobic.001G073900, Sobic.001G219300, Sobic.006G170800, Sobic.002G385700, Sobic.002G309400, Sobic.004G101900, Sobic.004G078000, Sobic.007G068100, Sobic.001G512800, Sobic.006G000100, Sobic.002G316900, Sobic.003G129900, Sobic.004G202100, Sobic.006G120900, Sobic.004G218600, Sobic.002G352200, Sobic.010G031000, Sobic.010G015200, Sobic.007G023400, Sobic.001G072000, Sobic.001G206700, Sobic.002G185100, Sobic.002G028700, Sobic.002G149000
